Organism: Mycobacterium avium subsp. hominissuis. Proteins placed by automatic annotation (unreviewed entries).

Sub-pathway: XMP from IMP
Step 1 of 1: IMP dehydrogenase (EC 1.1.1.205). Genes: guaB (DFS55_04705, A0A2A3L0N8)
  IMP + NAD(+) + H2O = XMP + NADH + H(+) [RHEA:11708]

Pathway: XMP biosynthesis via de novo pathway (purine metabolism) in Mycobacterium avium subsp. hominissuis.
